Response to salinity

Organism: Ostreococcus lucimarinus
Source: Plant Reactome R-OLU-9638808

Inferred computationally, by protein orthology, from the curated rice pathway; names of forms and residue numbers follow that pathway's proteins.

Part of: Responses to stimuli: abiotic stimuli and stresses
Child pathways:
- Abscisic acid (ABA) mediated signaling

Members (sub-pathways included) (2): OSTLU_40915, OSTLU_86646